Downstream TCR signaling

Organism: Xenopus tropicalis
Source: Reactome R-XTR-202424

Inferred computationally, by protein orthology, from the curated human pathway; names of forms and residue numbers follow that pathway's proteins.

References, PMID: 15084594

Parent pathway: TCR signaling

Steps, following the curated links (steps without a link are placed after those that make their inputs):

(1) Oligomerization of CARMA1
Activated CARMA1 [plasma membrane] + 2 phospho-card11 {O-phospho-L-serine at 559} [cytosol] → CARMA1 trimer [plasma membrane]
Where:
  Activated CARMA1 = complex of PDK1:PIP2,PIP3, phospho-card11 {O-phospho-L-serine at 559}
  PDK1:PIP2,PIP3 = complex of PIP3, PI(3,4)P2, PDPK1
  PIP3, PI(3,4)P2 = any of PIP3, PI(3,4)P2
  PIP3 = 1-phosphatidyl-1D-myo-inositol 3,4,5-trisphosphate(7-)
  PI(3,4)P2 = 1-phosphatidyl-1D-myo-inositol 3,4-bisphosphate
  CARMA1 trimer = complex of PDK1:PIP2,PIP3, 3 phospho-card11 {O-phospho-L-serine at 559}
References, PMID: 15541657
Next: step 2

(2) Interaction of Bcl10 to CARMA1
CARMA1 trimer [plasma membrane] + BCL10 [cytosol] → Bcl10 bound to CARMA1 [plasma membrane]
Where:
  Bcl10 bound to CARMA1 = complex of CARMA1 trimer, BCL10
References, PMID: 15122200, 17468049
Next: step 3

(3) Phosphorylation of Bcl10
ATP [cytosol] + Bcl10 bound to CARMA1 [plasma membrane] → ADP [cytosol] + Phosphorylated Bcl10 bound to CARMA1 and RIP2 [plasma membrane]
Catalyst: RIPK2 [cytosol], protein serine/threonine kinase activity (EC 2.7.11.-)
Where:
  Phosphorylated Bcl10 bound to CARMA1 and RIP2 = complex of p-BCL10, CARMA1 trimer
  p-BCL10: with phosphorylated residue
References, PMID: 17468049
Next: step 4

(4) Oligomerization of Bcl10
Phosphorylated Bcl10 bound to CARMA1 and RIP2 [plasma membrane] + 2 p-BCL10 [cytosol] → Bcl10 trimer bound to CARMA1 trimer [plasma membrane]
Where:
  Bcl10 trimer bound to CARMA1 trimer = complex of 3 p-BCL10, CARMA1 trimer
References, PMID: 15122200
Next: step 5

(5) Interaction and oligomerization of MALT1 to Bcl10
Bcl10 trimer bound to CARMA1 trimer [plasma membrane] + MALT1 trimer [cytosol] → MALT1 trimer bound to Bcl10 and CARMA1 trimer [plasma membrane]
Where:
  MALT1 trimer = complex of 3 MALT1
  MALT1 trimer bound to Bcl10 and CARMA1 trimer = complex of Bcl10 trimer bound to CARMA1 trimer, MALT1 trimer
References, PMID: 15125833
Next: step 6

(6) Translocation of TRAF6 to CBM complex
3 TRAF6 [cytosol] + MALT1 trimer bound to Bcl10 and CARMA1 trimer [plasma membrane] → TRAF6 trimer bound to CBM complex [plasma membrane]
Where:
  TRAF6 trimer bound to CBM complex = complex of 3 TRAF6, MALT1 trimer bound to Bcl10 and CARMA1 trimer
References, PMID: 15125833

(7) Hydrolysis of PIP3 to PI(3,4)P2
H2O [cytosol] + PIP3 [plasma membrane] → PI(3,4)P2 [plasma membrane] + Pi [cytosol]
Catalyst: INPP5D [cytosol], phosphatidylinositol-3,4,5-trisphosphate 3-phosphatase activity (EC 3.1.3.67)
References, PMID: 11884229, 10716940
Next: step 8

(8) Translocation of PDK1 to Plasma membrane
PIP3, PI(3,4)P2 [plasma membrane] + PDPK1 [cytosol] → PDK1:PIP2,PIP3 [plasma membrane]
References, PMID: 10698680
Follows, from another pathway: CD28 bound PI3K phosphorylates PIP2 to PIP3 (in CD28 dependent PI3K/Akt signaling); Phosphorylation of PIP2 to PIP3 by PI3K (in Role of LAT2/NTAL/LAB on calcium mobilization)

(9) Translocation of CARMA1 to Plasma membrane
PDK1:PIP2,PIP3 [plasma membrane] + CARD11 [cytosol] → CARMA1 bound to PDK1 [plasma membrane]
Where:
  CARMA1 bound to PDK1 = complex of PDK1:PIP2,PIP3, CARD11
References, PMID: 15122200, 17468049, 15541657

(10) Activation of TAK1-TAB2 complex
2 ATP [cytosol] + Ub-TRAF6 trimer bound to CBM complex [plasma membrane] + TAB2/TAK1 complex [cytosol] → 2 ADP [cytosol] + TAK1/TAB2 complex bound to TRAF6/CBM complex [plasma membrane]
Catalyst: TAB2/TAK1 complex [cytosol], protein serine/threonine kinase activity (active unit: p-MAP3K7 (map3k7)) (EC 2.7.11.-)
Where:
  Ub-TRAF6 trimer bound to CBM complex = complex of 3 K63polyUb-TRAF6, MALT1 trimer bound to Bcl10 and CARMA1 trimer
  K63polyUb-TRAF6: with ubiquitinylated lysine at 124
  TAB2/TAK1 complex = complex of TAB2, p-MAP3K7 (map3k7)
  p-MAP3K7 (map3k7): with phosphorylated residue
  TAK1/TAB2 complex bound to TRAF6/CBM complex = complex of phosphorylated TAK1 bound to TAB2, Ub-TRAF6 trimer bound to CBM complex
  phosphorylated TAK1 bound to TAB2 = complex of TAB2, p-T184,T187-MAP3K7 (map3k7)
  p-T184,T187-MAP3K7 (map3k7): with O-phospho-L-threonine at 184, O-phospho-L-threonine at 187
References, PMID: 17496917, 15125833, 16056267
Next: step 11

(11) Activation of IKK complex
CHUK:IKBKB:IKBKG + 2 ATP → 2 ADP + CHUK:p-S177,S181-IKBKB:IKBKG
Takes place in: cytosol
Catalyst: TAK1/TAB2 complex bound to TRAF6/CBM complex [plasma membrane], protein serine/threonine kinase activity (active unit: p-T184,T187-MAP3K7 (map3k7)) (EC 2.7.11.-)
Where:
  CHUK:IKBKB:IKBKG = complex of IKBKG, CHUK, IKBKB
  CHUK:p-S177,S181-IKBKB:IKBKG = complex of IKBKG, CHUK, phospho-ikbkb
  phospho-ikbkb: with O-phospho-L-serine at 177, O-phospho-L-serine at 181
References, PMID: 17047224

(12) PTEN dephosphorylates PIP3
H2O [cytosol] + PIP3 [plasma membrane] → Pi [cytosol] + PIP2 [plasma membrane]
Catalyst: PTEN [cytosol], phosphatidylinositol-3,4,5-trisphosphate 3-phosphatase activity (EC 3.1.3.67)
Where:
  PIP2 = 1-phosphatidyl-1D-myo-inositol 4,5-bisphosphate(5-)
References, PMID: 12808147, 9593664, 8681945, 9811831, 10555148
Follows, from another pathway: PI3K produces PIP3 and other phosphatidyl inositides (in PI3K/AKT activation); PI3K phosphorylates PIP2 to PIP3 (in PI3K/AKT Signaling); PI(4,5)P2 is phosphorylated to PI(3,4,5)P3 by PIK3C[1] at the plasma membrane (in Synthesis of PIPs at the plasma membrane); PI(3,4)P2 is phosphorylated to PI(3,4,5)P3 by PIP5K1A-C at the plasma membrane (in Synthesis of PIPs at the plasma membrane)
Leads on, in another pathway, to: PI(4,5)P2 is dephosphorylated to PI4P by SYNJ/INPP5[1] at the plasma membrane (in Synthesis of PIPs at the plasma membrane); PI(4,5)P2 is phosphorylated to PI(3,4,5)P3 by PIK3C[1] at the plasma membrane (in Synthesis of PIPs at the plasma membrane); PI(4,5)P2 is hydrolysed to I(1,4,5)P3 and DAG by tethered PLC[1] at the plasma membrane (in Synthesis of IP3 and IP4 in the cytosol); PI(4,5)P2 is hydrolysed to I(1,4,5)P3 and DAG by cytosolic PLC[2] at the plasma membrane (in Synthesis of IP3 and IP4 in the cytosol); PI(4,5)P2, PI(3,4)P2 and PI(3,4,5)P3 are dephosphorylated to PI5P, PI3P and PI(3,4)P by INPP5F at the endosome membrane (in Synthesis of PIPs at the early endosome membrane)

Genes (13): bcl10, card11, chuk, ikbkb, ikbkg, inpp5d, malt1, map3k7, pdpk1, pten, ripk2, tab2, traf6